Organism: Thermobacillus composti KWC4. Proteins placed by automatic annotation (unreviewed entries).

Sub-pathway: S-adenosyl-L-methionine from L-methionine
Step 1 of 1: methionine adenosyltransferase (EC 2.5.1.6). Genes: metK (Theco_3821, L0EK04)
  L-methionine + ATP + H2O = S-adenosyl-L-methionine + phosphate + diphosphate [RHEA:21080]

Pathway: S-adenosyl-L-methionine biosynthesis (amino-acid biosynthesis) in Thermobacillus composti KWC4.
